Organism: Tripterygium wilfordii
Source: MapMan bin assignment (PLAZA 5.0)

Genes assigned to this bin (2):
- TWI12G0785
- TWI56G0746

MapMan bin: Protein biosynthesis > organelle machinery > plastidial ribosome > large ribosomal subunit proteome > component psPSRP6
Identifier: 17.7.2.1.33
Parent bin: Protein biosynthesis > organelle machinery > plastidial ribosome > large ribosomal subunit proteome
